Gluconeogenesis in Massilia oculi

Class: Carbohydrate biosynthesis. Proteins placed by automatic annotation (unreviewed entries).

Member: phosphoenolpyruvate carboxykinase (GTP) (EC 4.1.1.32). Genes: pckG (DIR46_14590, A0A2S2DJI6)
  oxaloacetate + GTP = phosphoenolpyruvate + GDP + CO2 [RHEA:10388]
Member: pyruvate, water dikinase (EC 2.7.9.2). Genes: DIR46_24490 (A0A2S2DPG9)
  pyruvate + ATP + H2O = phosphoenolpyruvate + AMP + phosphate + 2 H(+) [RHEA:11364]
Member: glucose-6-phosphate isomerase (EC 5.3.1.9). Genes: pgi (DIR46_19685, A0A2S2DM91)
  alpha-D-glucose 6-phosphate = beta-D-fructose 6-phosphate [RHEA:11816]
Member: triose-phosphate isomerase (EC 5.3.1.1). Genes: tpiA (DIR46_21510, A0A2S2DNU8)
  D-glyceraldehyde 3-phosphate = dihydroxyacetone phosphate [RHEA:18585]
